Pyrroloquinoline quinone biosynthesis in Falsigemmobacter faecalis

Class: Cofactor biosynthesis. Proteins placed by automatic annotation (unreviewed entries).

Member: pyrroloquinoline-quinone synthase (EC 1.3.3.11). Genes: pqqC (EG244_17040, A0A3P3D7J1)
  6-(2-amino-2-carboxyethyl)-7,8-dioxo-1,2,3,4,7,8-hexahydroquinoline-2,4-dicarboxylate + 3 O2 = pyrroloquinoline quinone + 2 H2O2 + 2 H2O + H(+) [RHEA:10692]
Member: PqqA peptide cyclase (EC 1.21.98.4). Genes: pqqE (EG244_17030, A0A3P3D7G3)
  [PQQ precursor protein] + S-adenosyl-L-methionine = E-Y cross-linked-[PQQ precursor protein] + 5'-deoxyadenosine + L-methionine + H(+) [RHEA:56836]
Other members. Genes: pqqA (EG244_17050, A0A3P3D7J9), pqqD (EG244_17035, A0A3P3D8Z2), pqqB (EG244_17045, A0A3P3D9K9)
